2763655.3 (emmamglass/ProbioticsAndWomensHealth): Arginine and proline metabolism
Organism: Gehongia tenuis
24 reactions and 33 genes.
The model file names no subsystems; reactions are grouped by the subsystem or pathway that their identifiers have in BiGG, VMH, KEGG or MetaCyc, so a group may be only a fragment of its pathway.
The model names genes by KEGG entries, such as rso:RSc1641. These are probably homologs, not this organism's own genes.

1. N-acetyl-L-citrulline amidohydrolase, EC 3.5.1.16
   N-Acetyl-L-citrulline + H2O <=> Citrulline + Acetate  (cytosol)
   Genes: rso:RSc1641

2. 2-N-acetyl-L-ornithine amidohydrolase, EC 3.5.1.14, 3.5.1.16
   N-Acetylornithine + H2O <=> Ornithine + Acetate  (cytosol)
   Genes: rso:RSc1641

3. Carbamoyl-phosphate:L-ornithine carbamoyltransferase, EC 2.1.3.3
   Carbamoylphosphate + Ornithine => Phosphate + H+ + Citrulline  (cytosol)
   Genes: lbw:C3V36_06985 or cth:Cthe_1869

4. 5-Aminopentanoate:lipoate oxidoreductase (cyclizing), EC 1.21.4.1
   (R)-Lipoic acid + 5-Aminopentanoate <=> D-Proline + Dihydrolipoate  (cytosol)
   Genes: emi:Emin_0479

5. 4-Guanidinobutanamide amidohydrolase, EC 3.5.1.4
   4-Guanidinobutanamide + H2O => 4-Guanidinobutanoate + NH3  (cytosol)
   Genes: lagg:B0E33_10030 or vei:Veis_0353

6. Agmatinase, EC 3.5.3.11
   Agmatine + H2O => Putrescine + Urea  (cytosol)
   Genes: bsj:UP17_09140

7. Urea:carbon-dioxide ligase (ADP-forming), EC 6.3.4.6
   ATP + Urea + H2CO3 <=> Allophanate + ADP + Phosphate + H+  (cytosol)
   Genes: htq:FRZ44_06530

8. Urea-1-carboxylate amidohydrolase, EC 3.5.1.54
   Allophanate + H2O + 3 H+ => 2 CO2 + 2 NH3  (cytosol)
   Genes: acb:A1S_1269 or ndp:E2C04_14660 or rru:Rru_A1505 or psb:Psyr_2720

9. Acetyl-Coa:Putrescine N-Acetyltransferase, EC 2.3.1.57
   Acetyl-CoA + Putrescine => N-Acetylputrescine + CoA + H+  (cytosol)
   Genes: kpf:IX53_09135 or bsu:BSU26600

10. Creatinine iminohydrolase, EC 3.5.4.1, 3.5.4.21
   Creatinine + H2O + H+ <=> N-Methylhydantoin + NH3  (cytosol)
   Genes: loki:Lokiarch_40350

11. L-erythro-4-Hydroxyglutamate:2-oxoglutarate aminotransferase, EC 2.6.1.1, 2.6.1.23
   (2S,4R)-2-amino-4-hydroxypentanedioate + 2-Oxoglutarate <=> (2R)-2-hydroxy-4-oxopentanedioate + L-Glutamate  (cytosol)
   Genes: phar:NCTC13077_00461 or aak:AA2016_0641 or cmiu:B1H56_14150 or cle:Clole_3433

12. Amino-Acid N-Acetyltransferase, EC 2.3.1.1
   Acetyl-CoA + L-Glutamate => N-Acetyl-L-glutamate + CoA + H+  (cytosol)
   Genes: ade:Adeh_1022 or pcq:PcP3B5_02860 or tco:Theco_0907 or plm:Plim_0382 or gog:C1280_13500

13. ACETYLGLUTKIN-RXN, EC 2.7.2.8
   ATP + N-Acetyl-L-glutamate <=> ADP + n-acetylglutamyl-phosphate  (cytosol)
   Genes: chd:Calhy_1658

14. N-Acetyl-G-Glutamyl-Phosphate Reductase, Irreversible, Mitochondrial, EC 1.2.1.38
   n-acetylglutamyl-phosphate + NADPH + H+ <=> 2-Acetamido-5-oxopentanoate + NADP + Phosphate  (cytosol)
   Genes: mas:Mahau_2581

15. 2-N-acetyl-L-ornithine:2-oxoglutarate 5-aminotransferase, EC 2.6.1.11
   2-Oxoglutarate + N-Acetylornithine <=> L-Glutamate + 2-Acetamido-5-oxopentanoate  (cytosol)
   Genes: mas:Mahau_1550

16. ATP-L-glutamate 5-phosphotransferase, EC 2.7.2.11
   ATP + L-Glutamate <=> L-Glutamyl 5-phosphate + ADP  (cytosol)
   Genes: cmiu:B1H56_12520

17. Glutamate-5-Semialdehyde Dehydrogenase, Glyoxysome, EC 1.2.1.41
   NADPH + H+ + L-Glutamyl 5-phosphate => L-Glutamate5-semialdehyde + NADP + Phosphate  (cytosol)
   Genes: cthm:CFE_0773

18. ATP:creatine N-phosphotransferase, EC 2.7.3.2
   ATP + Creatine <=> Phosphocreatine + ADP + H+  (cytosol)
   Genes: mfu:LILAB_18960

19. rxn05124, EC 1.4.3.-, 1.4.3.M3
   gamma-L-Glutamylputrescine + H2O + O2 => gamma-glutamyl-gamma-butyraldehyde + NH3 + H2O2  (cytosol)
   Genes: btt:HD73_0482

20. N-Carbamoylputrescine amidohydrolase, EC 3.5.1.53
   N-Carbamoylputrescine + H2O + 2 H+ => CO2 + NH3 + Putrescine  (cytosol)
   Genes: aba:Acid345_1941

21. 1-pyrroline-5-carboxylate reductase, EC 1.5.1.2
   L-Proline + NADP <=> 1-Pyrroline-5-carboxylate + NADPH + 2 H+  (cytosol)
   Genes: ctc:CTC_02431

22. 1-pyrroline-5-carboxylate reductase, EC 1.5.1.2
   NAD + L-Proline <=> NADH + 2 H+ + 1-Pyrroline-5-carboxylate  (cytosol)
   Genes: ctc:CTC_02431

23. HPROa, EC 1.5.1.2
   trans-4-Hydroxy-L-proline + NAD <=> 3-Hydroxy-L-1-pyrroline-5-carboxylate + NADH + 2 H+  (cytosol)
   Genes: ctc:CTC_02431

24. L-hydroxyproline dehydrogenase (NADP), EC 1.5.1.2
   NADP + trans-4-Hydroxy-L-proline <=> NADPH + 2 H+ + 3-Hydroxy-L-1-pyrroline-5-carboxylate  (cytosol)
   Genes: ctc:CTC_02431